Organism: Mycolicibacterium sphagni. Proteins placed by automatic annotation (unreviewed entries).

Member: molybdopterin molybdotransferase (EC 2.10.1.1). Genes: CG716_13135 (A0A255DJM2), CG716_15100 (A0A255DP18)
  adenylyl-molybdopterin + molybdate = Mo-molybdopterin + AMP + H(+) [RHEA:35047]
Member: GTP 3',8-cyclase (EC 4.1.99.22). Genes: moaA (CG716_01430, A0A255DVZ6)
  GTP + AH2 + S-adenosyl-L-methionine = (8S)-3',8-cyclo-7,8-dihydroguanosine 5'-triphosphate + 5'-deoxyadenosine + L-methionine + A + H(+) [RHEA:49576]
Member: cyclic pyranopterin monophosphate synthase (EC 4.6.1.17). Genes: moaC (CG716_01405, A0A255DTV0)
  (8S)-3',8-cyclo-7,8-dihydroguanosine 5'-triphosphate = cyclic pyranopterin phosphate + diphosphate [RHEA:49580]

Pathway: molybdopterin biosynthesis (cofactor biosynthesis) in Mycolicibacterium sphagni.
